Carbohydrate-active enzymes of one genome, by CAZy family (locus or protein name [GenBank protein]).
Glycoside Hydrolases (GH) in 26 proteins; GlycosylTransferases (GT) in 55 proteins; Polysaccharide Lyases (PL) in 1 proteins; Carbohydrate Esterases (CE) in 3 proteins; Carbohydrate-Binding Modules (CBM) in 6 proteins

GH3 (1): HBIAX_02398 (NagZ) [BEG75341.1]
GH13 (4): HBIAX_02020 (TreZ) [BEG74970.1]; HBIAX_02017 [BEG74967.1]; HBIAX_02022 (TreY) [BEG74972.1]; HBIAX_02016 (GlgE) [BEG74966.1]
GH15 (1): HBIAX_02307 [BEG75252.1]
GH23 (3): HBIAX_04677 (Mltf_4) [BEG77588.1]; HBIAX_02702 [BEG75635.1]; HBIAX_03775 (SlT) [BEG76696.1]
GH23+CBM50+CBM50 (1): HBIAX_04874 (MltD) [BEG77784.1]
GH31 (1): HBIAX_04993 [BEG77897.1]
GH73 (1): HBIAX_00249 (FlgJ) [BEG73206.1]
GH77 (1): HBIAX_02021 (MalQ) [BEG74971.1]
GH102 (1): HBIAX_04397 [BEG77309.1]
GH103 (3): HBIAX_05894 [BEG78789.1]; HBIAX_05933 (MltB) [BEG78827.1]; HBIAX_01753 [BEG74704.1]
GHnc (6): HBIAX_05317 [BEG78217.1]; HBIAX_05238 [BEG78139.1]; HBIAX_04502 [BEG77413.1]; HBIAX_02515 [BEG75450.1]; HBIAX_03702 (RlpA) [BEG76623.1]; HBIAX_00331 (MltG) [BEG73288.1]
GT2 (15): HBIAX_06466 [BEG79344.1]; HBIAX_04888 [BEG77797.1]; HBIAX_06207 [BEG79093.1]; HBIAX_05117 [BEG78019.1]; HBIAX_04308 [BEG77221.1]; HBIAX_04379 [BEG77291.1]; HBIAX_06447 (PgaC) [BEG79325.1]; HBIAX_03838 [BEG76759.1]; HBIAX_03834 (CsbB) [BEG76755.1]; HBIAX_02146 [BEG75096.1]; HBIAX_01992 [BEG74942.1]; HBIAX_03818 [BEG76739.1]; HBIAX_03814 (fragment) [BEG76735.1]; HBIAX_02149 [BEG75099.1]; HBIAX_02001 [BEG74951.1]
GT2+GT4 (1): HBIAX_03826 [BEG76747.1]
GT4 (18): HBIAX_00536 (Msha_1) [BEG73493.1]; HBIAX_04317 (Msha_6) [BEG77230.1]; HBIAX_06208 (Msha_8) [BEG79094.1]; HBIAX_06310 (Msha_10) [BEG79190.1]; HBIAX_06205 (Msha_7) [BEG79091.1]; HBIAX_04273 (Msha_5) [BEG77186.1]; HBIAX_06210 (Msha_9) [BEG79096.1]; HBIAX_03167 (Pglh_2) [BEG76093.1]; HBIAX_03164 (Epsf_3) [BEG76090.1]; HBIAX_02148 (Msha_3) [BEG75098.1]; HBIAX_03163 (PglA) [BEG76089.1]; HBIAX_02532 (BshA) [BEG75467.1]; HBIAX_03785 (Mgta_1) [BEG76706.1]; HBIAX_03819 [BEG76740.1]; HBIAX_01997 (Msha_2) [BEG74947.1]; HBIAX_03165 (Pglh_1) [BEG76091.1]; HBIAX_01990 [BEG74940.1]; HBIAX_02151 (Msha_4) [BEG75101.1]
GT5 (1): HBIAX_02015 (GlgA) [BEG74965.1]
GT9 (3): HBIAX_06213 (RfaF) [BEG79099.1]; HBIAX_03855 (RfaC) (fragment) [BEG76775.1]; HBIAX_01991 [BEG74941.1]
GT19 (1): HBIAX_00306 (LpxB) [BEG73263.1]
GT28 (1): HBIAX_04966 (MurG) [BEG77870.1]
GT30 (1): HBIAX_03854 (WaaA) [BEG76774.1]
GT34 (1): HBIAX_03824 (fragment) [BEG76745.1]
GT51 (4): HBIAX_04696 (MtgA) [BEG77607.1]; HBIAX_06443 (Mrca_2) [BEG79321.1]; HBIAX_03893 (Mrca_1) [BEG76812.1]; HBIAX_01585 (PbpC) [BEG74537.1]
GT73 (2): HBIAX_04316 [BEG77229.1]; HBIAX_06237 [BEG79118.1]
GT104 (1): HBIAX_02099 [BEG75049.1]
GT119 (3): HBIAX_05218 (Mrdb_2) [BEG78119.1]; HBIAX_04965 (FtsW) [BEG77869.1]; HBIAX_03717 (Mrdb_1) [BEG76638.1]
GT121 (1): HBIAX_05469 [BEG78368.1]
GTnc (1): HBIAX_05905 [BEG78800.1]
PL1 (1): HBIAX_00542 [BEG73499.1]
CE4 (1): HBIAX_05851 [BEG78746.1]
CE4+GH153 (1): HBIAX_06448 (PgaB) [BEG79326.1]
CE11 (1): HBIAX_04972 (LpxC) [BEG77876.1]
CBM48+GH13 (2): HBIAX_02018 (GlgB) [BEG74968.1]; HBIAX_02019 (GlgX) [BEG74969.1]
CBM50 (3): HBIAX_00443 (NlpD) [BEG73400.1]; HBIAX_03289 (KbP) [BEG76214.1]; HBIAX_02832 [BEG75759.1]

Name of this entry: Achromobacter xylosoxidans H1_3_1.